# RNA biosynthesis > RNA polymerase II-dependent transcription > RNA polymerase-II assembly and nuclear import > nuclear import factor (GPN3)

Organism: Miscanthus sinensis
Source: MapMan bin assignment (PLAZA 5.0)

Genes assigned to this bin (2):
- Misin01G104700
- Misin02G092300

Identifier: 15.3.1.5
Parent bin: RNA biosynthesis > RNA polymerase II-dependent transcription > RNA polymerase-II assembly and nuclear import
